One subsystem of AGORA2 Ruminococcus lactaris ATCC 29176, a genome-scale metabolic model of Ruminococcus lactaris ATCC 29176, version 2.01: 6 reactions and 6 genes.

reaction | equation | compartment | EC | gene rule | PMID
N-acetylglutamate synthase | Acetyl-CoA + L-glutamate => N-acetyl-L-glutamate(2-) + Coenzyme A + proton | cytosol | 2.3.1.1 | 471875.6.1076_2.peg or 471875.6.1077_19_1.peg or 471875.6.1077_19_1.peg | -
Acetylornithine deacetylase, reversible | N(2)-acetyl-L-ornithine + Water <=> Acetate + Ornithine | cytosol | 3.5.1.14, 3.5.1.16 | 471875.6.1079_8.peg | -
ornithine carbamoyltransferase | Carbamoyl phosphate + Ornithine <=> L-citrulline + proton + hydrogenphosphate | cytosol | 2.1.3.3 | 471875.6.619_21.peg | -
N-acetyl-g-glutamyl-phosphate reductase | 2-acetamido-5-oxopentanoate + Nicotinamide adenine dinucleotide phosphate + hydrogenphosphate <=> N-acetyl-L-gamma-glutamyl phosphate(3-) + proton + Nicotinamide adenine dinucleotide phosphate - reduced | cytosol | 1.2.1.38 | 471875.6.1078_5.peg | -
L-Glutamate 5-Semialdehyde Dehydratase (Spontaneous) | L-Glutamate 5-semialdehyde => 1-Pyrroline-5-carboxylate + Water + proton | cytosol | - | - | -
Spermidine Synthase | S-Adenosylmethioninamine + Putrescine => 5-Methylthioadenosine + proton + Spermidine | cytosol | 2.5.1.16 | 471875.6.peg.1574 | -

Subsystem: Urea cycle